N-acetylneuraminate metabolism in Podilymbus podiceps

Class: Amino-sugar metabolism. Proteins placed by automatic annotation (unreviewed entries).

Member: N-acylneuraminate cytidylyltransferase (EC 2.7.7.43). Genes: Cmas (PODPOD_R02407, A0A7L0SU45)
  an N-acylneuraminate + CTP = a CMP-N-acyl-beta-neuraminate + diphosphate [RHEA:11344]
